A KEGG organism pathway
Organism: Mycolicibacter virginiensis (Prokaryotes > Bacteria > Actinomycetota > Mycolicibacter)
Derived from the reference map by orthology, which does not show that the pathway is active here.

Reactions
* 2-Hydroxycyclohexane-1-carbonyl-CoA => 2-Oxocyclohexane-1-carbonyl-CoA. 2-Hydroxycyclohexane-1-carbonyl-CoA + NAD+ <=> 2-Oxocyclohexane-1-carbonyl-CoA + NADH + H+ (R05582, EC 1.1.1.-). Catalysed by 2-hydroxycyclohexanecarboxyl-CoA dehydrogenase: MJO54_19600, MJO54_20015.
* 2-Oxo-2,3-dihydrofuran-5-acetate => 3-Oxoadipate. 2-Oxo-2,3-dihydrofuran-5-acetate + H2O <=> 3-Oxoadipate (R02991, EC 3.1.1.24). Catalysed by 3-oxoadipate enol-lactonase / 4-carboxymuconolactone decarboxylase: pcaC (MJO54_15480).
* Cyclohexane-1-carboxylate => trans-4-Hydroxycyclohexanecarboxylate. Cyclohexane-1-carboxylate + 2 Reduced ferredoxin + Oxygen + 2 H+ <=> trans-4-Hydroxycyclohexanecarboxylate + 2 Oxidized ferredoxin + H2O (R13327, EC 1.14.15.40). Catalysed by 3-phenylpropionate/trans-cinnamate dioxygenase ferredoxin reductase component: MJO54_21840, MJO54_09915, MJO54_11200; ferredoxin, 2Fe-2S: MJO54_09905.
* 2-Hydroxy-2,4-pentadienoate => 4-Hydroxy-2-oxopentanoate. 2-Hydroxy-2,4-pentadienoate + H2O <=> 4-Hydroxy-2-oxopentanoate (R02601, EC 4.2.1.80). Catalysed by 2-keto-4-pentenoate hydratase: MJO54_20405, MJO54_20705.
* 4-Hydroxy-2-oxopentanoate => Acetaldehyde + Pyruvate. Acetaldehyde + Pyruvate <=> 4-Hydroxy-2-oxopentanoate (R00750, EC 4.1.3.39). Catalysed by 4-hydroxy 2-oxovalerate aldolase: dmpG (MJO54_20695).
* Acetaldehyde <=> Acetyl-CoA. Acetaldehyde + CoA + NAD+ <=> Acetyl-CoA + NADH + H+ (R00228, EC 1.2.1.10). Catalysed by acetaldehyde dehydrogenase: MJO54_20700.
* 3-Oxoadipate => 3-Oxoadipyl-CoA. Succinyl-CoA + 3-Oxoadipate <=> Succinate + 3-Oxoadipyl-CoA (R02990, EC 2.8.3.6). Catalysed by 3-oxoadipate CoA-transferase, alpha subunit: MJO54_15485; 3-oxoadipate CoA-transferase, beta subunit: MJO54_15490.
* 3-Oxoadipyl-CoA => Succinyl-CoA + Acetyl-CoA. Succinyl-CoA + Acetyl-CoA <=> CoA + 3-Oxoadipyl-CoA (R00829, EC 2.3.1.16). Catalysed by acetyl-CoA acyltransferase: MJO54_04080, MJO54_06370, MJO54_14545.
* 3,4-Dihydroxybenzoate => 3-Carboxy-cis,cis-muconate. 3,4-Dihydroxybenzoate + Oxygen <=> 3-Carboxy-cis,cis-muconate (R01631, EC 1.13.11.3). Catalysed by protocatechuate 3,4-dioxygenase, alpha subunit: pcaG (MJO54_15470); protocatechuate 3,4-dioxygenase, beta subunit: pcaH (MJO54_15465).
* 3-Carboxy-cis,cis-muconate => 2-Carboxy-2,5-dihydro-5-oxofuran-2-acetate. 2-Carboxy-2,5-dihydro-5-oxofuran-2-acetate <=> 3-Carboxy-cis,cis-muconate (R03307, EC 5.5.1.2). Catalysed by 3-carboxy-cis,cis-muconate cycloisomerase: pcaB (MJO54_15475).
* 2-Carboxy-2,5-dihydro-5-oxofuran-2-acetate <=> 2-Oxo-2,3-dihydrofuran-5-acetate. 2-Carboxy-2,5-dihydro-5-oxofuran-2-acetate <=> 2-Oxo-2,3-dihydrofuran-5-acetate + CO2 (R03470, EC 4.1.1.44). Catalysed by 4-carboxymuconolactone decarboxylase: MJO54_18350, MJO54_19710, MJO54_20240, MJO54_02160; 3-oxoadipate enol-lactonase / 4-carboxymuconolactone decarboxylase: pcaC.
* 3-Hydroxypimeloyl-CoA => 3-Oxopimeloyl-CoA. 3-Hydroxypimeloyl-CoA + NAD+ <=> 3-Oxopimeloyl-CoA + NADH + H+ (R05305, EC 1.1.1.35). Catalysed by 3-hydroxyacyl-CoA dehydrogenase / enoyl-CoA hydratase / 3-hydroxybutyryl-CoA epimerase: MJO54_04250.
* 3-Oxopimeloyl-CoA => Glutaryl-CoA. 3-Oxopimeloyl-CoA + CoA <=> Glutaryl-CoA + Acetyl-CoA (R05586, EC 2.3.1.16). Catalysed by acetyl-CoA acyltransferase: MJO54_04080, MJO54_06370, MJO54_14545.
* Glutaryl-CoA => Crotonoyl-CoA. Glutaryl-CoA + Electron-transferring flavoprotein <=> Crotonoyl-CoA + Reduced electron-transferring flavoprotein + CO2 (R02488, EC 1.3.8.6). Catalysed by glutaryl-CoA dehydrogenase: MJO54_01920.
* Crotonoyl-CoA => (S)-3-Hydroxybutanoyl-CoA. (S)-3-Hydroxybutanoyl-CoA <=> Crotonoyl-CoA + H2O (R03026, EC 4.2.1.17). Catalysed by enoyl-CoA hydratase: MJO54_05830, MJO54_07775, MJO54_12555, MJO54_15855; 3-hydroxyacyl-CoA dehydrogenase / enoyl-CoA hydratase / 3-hydroxybutyryl-CoA epimerase: MJO54_04250.
* (S)-3-Hydroxybutanoyl-CoA => Acetoacetyl-CoA. (S)-3-Hydroxybutanoyl-CoA + NADP+ <=> Acetoacetyl-CoA + NADPH + H+ (R01976, EC 1.1.1.157). Catalysed by 3-hydroxybutyryl-CoA dehydrogenase: MJO54_02675.
* Acetoacetyl-CoA => Acetyl-CoA. 2 Acetyl-CoA <=> CoA + Acetoacetyl-CoA (R00238, EC 2.3.1.16, 2.3.1.9). Catalysed by acetyl-CoA C-acetyltransferase: MJO54_20760, MJO54_20845, MJO54_19270, MJO54_20625, MJO54_01145, MJO54_04245, MJO54_05055, MJO54_05850, MJO54_07340, MJO54_10865, MJO54_11195; acetyl-CoA acyltransferase: MJO54_04080, MJO54_06370, MJO54_14545.

Compounds on the reference map, across all species
Pyruvate; Acetyl-CoA; Oxaloacetate; Acetaldehyde; Catechol; Succinyl-CoA; Phenol; 4-Hydroxybenzoate; Benzoate; 2,3-Dihydroxybenzoate; 3,4-Dihydroxybenzoate; Acetoacetyl-CoA; Benzoyl-CoA; Glutaryl-CoA; Hydroquinone; 3-Hydroxybenzoate; 2-Hydroxy-2,4-pentadienoate; 2,5-Dihydroxybenzoate; 2-Hydroxymuconate semialdehyde; 3-Oxoadipate; Crotonoyl-CoA; Pimeloyl-CoA; (S)-3-Hydroxybutanoyl-CoA; 3-Carboxy-cis,cis-muconate; 2-Carboxy-2,5-dihydro-5-oxofuran-2-acetate; Benzene; Resorcinol; 2-Maleylacetate; 3-Oxoadipyl-CoA; Glutaconyl-1-CoA; cis,cis-Muconate; 2-Hydroxymuconate; 4-Methoxybenzoate; Benzene-1,2,4-triol; 4-Hydroxybenzoyl-CoA; gamma-Oxalocrotonate; 2-Oxo-2,3-dihydrofuran-5-acetate; 4-Hydroxy-2-oxopentanoate; 2-Pyrone-4,6-dicarboxylate; 3-Hydroxy-cis,cis-muconate; 4-Oxocyclohexanecarboxylate; cis-1,2-Dihydrobenzene-1,2-diol; 4-Carboxy-4-hydroxy-2-oxoadipate; (1E,3E)-4-Hydroxybuta-1,3-diene-1,2,4-tricarboxylate; trans-4-Hydroxycyclohexanecarboxylate; (1E)-4-Oxobut-1-ene-1,2,4-tricarboxylate; 3-Carboxy-2-hydroxymuconate semialdehyde; 4-Carboxy-2-hydroxymuconate semialdehyde; 3-Carboxy-2,5-dihydro-5-oxofuran-2-acetate; 2-Hydroxy-2-hydropyrone-4,6-dicarboxylate; Parapyruvate; 4-Methylene-2-oxoglutarate; (1R,6S)-1,6-Dihydroxycyclohexa-2,4-diene-1-carboxylate; Cyclohexa-1,5-diene-1-carbonyl-CoA; 2-Aminobenzenesulfonate; 3-Sulfocatechol; 3-Hydroxypimeloyl-CoA; 3-Oxopimeloyl-CoA; 6-Carboxyhex-2-enoyl-CoA; 6-Hydroxycyclohex-1-ene-1-carbonyl-CoA; Cyclohexa-2,5-diene-1-carbonyl-CoA; Cyclohexa-1,4-diene-1-carbonyl-CoA; Cyclohex-1-ene-1-carbonyl-CoA; 2-Hydroxycyclohexane-1-carbonyl-CoA; 2-Oxocyclohexane-1-carbonyl-CoA; 6-Oxocyclohex-1-ene-1-carbonyl-CoA; Cyclohexane-1-carboxylate; Cyclohexane-1-carbonyl-CoA; 5-Carboxy-2-pentenoyl-CoA; (S)-5-Oxo-2,5-dihydrofuran-2-acetate; 3,4-Didehydroadipyl-CoA; 3,4-Didehydroadipyl-CoA semialdehyde; 2,3-Epoxy-2,3-dihydrobenzoyl-CoA; 2,6-Dihydroxybenzoate; cis-4-Hydroxycyclohexane-1-carboxylate; 4-Oxocyclohex-2-ene-1-carboxylate; 4-Oxocyclohex-2,5-dienecarboxylate

Name of this pathway: Benzoate degradation - Mycolicibacter virginiensis
KEGG pathway mvm00362
Class: Metabolism > Xenobiotics biodegradation and metabolism

Related pathways
* Glycolysis / Gluconeogenesis; Citrate cycle (TCA cycle); Tyrosine metabolism; Phenylalanine metabolism; Chlorocyclohexane and chlorobenzene degradation; Aminobenzoate degradation; Folate biosynthesis
